Organism: Aspergillus awamori. Proteins placed by automatic annotation (unreviewed entries).

Sub-pathway: 4-aminobenzoate from chorismate
Step 1 of 2: aminodeoxychorismate synthase (EC 2.6.1.85). Genes: AAWM_11210 (A0A401LA36)
  chorismate + L-glutamine = 4-amino-4-deoxychorismate + L-glutamate [RHEA:11672]

Sub-pathway: 7,8-dihydrofolate from 2-amino-4-hydroxy-6-hydroxymethyl-7,8-dihydropteridine diphosphate and 4-aminobenzoate
Step 1 of 2: dihydropteroate synthase (EC 2.5.1.15); 2-amino-4-hydroxy-6-hydroxymethyldihydropteridine diphosphokinase (EC 2.7.6.3); dihydroneopterin aldolase (EC 4.1.2.25). Genes: AAWM_07927 (A0A401L0S4)
  (7,8-dihydropterin-6-yl)methyl diphosphate + 4-aminobenzoate = 7,8-dihydropteroate + diphosphate [RHEA:19949]
  6-hydroxymethyl-7,8-dihydropterin + ATP = (7,8-dihydropterin-6-yl)methyl diphosphate + AMP + H(+) [RHEA:11412]
  7,8-dihydroneopterin = 6-hydroxymethyl-7,8-dihydropterin + glycolaldehyde [RHEA:10540]

Not placed at a step:
Other members. Genes: AAWM_11087 (A0A401L9P6)

Pathway: tetrahydrofolate biosynthesis (cofactor biosynthesis) in Aspergillus awamori.
